Enterobactin biosynthesis in Aeromonas salmonicida subsp. pectinolytica 34mel

Class: Siderophore biosynthesis. Proteins placed by automatic annotation (unreviewed entries).

Member. Genes: entD (Asalp_28480, T0PPY9)
  apo-[peptidyl-carrier protein] + CoA = holo-[peptidyl-carrier protein] + adenosine 3',5'-bisphosphate + H(+) [RHEA:46228]
  apo-[aryl-carrier protein] + CoA = holo-[aryl-carrier protein] + adenosine 3',5'-bisphosphate + H(+) [RHEA:48404]
